plastoquinol-9 biosynthesis I

Organism: Manihot esculenta
Source: CassavaCyc enzyme list, placed on PMN pathways by enzyme name (computationally predicted pathway/genome database)

Identifier: PWY-1581
Synonyms: plastoquinone biosynthesis I; plastoquinone-9 biosynthesis I; plastoquinol biosynthesis I
Pathway class: Plastoquinol Biosynthesis
Part of: superpathway of plastoquinol biosynthesis
Evidence in the reference record: computational, experimental
References: PMID 11959123, 20400515

Summary (from the reference record of this pathway):
Plastoquinone, like ubiquinone, is a benzoquinone electron carrier. Plastoquinone is a member of the photosynthetic electron transport chain and is also a cofactor involved in the desaturation of phytoene in the synthesis of carotenoid, a photosynthetic pigment. It is found in higher plants, cyanobacteria and red, brown and green algae. Plastoquinone was isolated originally in in 1946 from alfalfa, but was not identified at the time. It was rediscovered in 1959 and its structure described in the same year (see [PMID 7022156]). The pathway for the biosynthesis of plastoquinone in plants starts with 3-(4-hydroxyphenyl)pyruvate, which is converted to homogentisate. homogentisate is a branching point in the formation of plastoquinones and tocopherols. The committed step in plastoquinone biosynthesis is condensation of homogentisate and all-trans-nonaprenyl diphosphate, which is catalyzed by homogentisate solanyltransferase. A different enzyme (homogentisate phytyltransferase) catalyzes the condensation of homogentisate with phytyl diphosphate, the committed step for biosynthesis of tocopherols (see vitamin E biosynthesis (tocopherols)). There is some indication that the pathway for plastoquinone biosynthesis in cyanobacteria may be different than that of plants. Inactivation of the cyanobacterial MONOMER-13901, which catalyzes the conversion of 3-(4-hydroxyphenyl)pyruvate to homogentisate, while abolishing tocopherol biosynthesis, had no effect on the synthesis of plastoquinone [PMID 12123828]. This finding suggests that plastoquinone may be synthesized in cyanobacteria by a different pathway. However, such an alternative pathway has not been described.

Reaction steps:
1. 3-(4-hydroxyphenyl)pyruvate + dioxygen => CO2 + homogentisate (EC 1.13.11.27; 4-HYDROXYPHENYLPYRUVATE-DIOXYGENASE-RXN)
   enzyme: 4-hydroxyphenylpyruvate dioxygenase, encoded by Manes.02G088900
2. all-trans-nonaprenyl diphosphate + homogentisate + H+ => 2-methyl-6-all-trans-nonaprenyl-1,4-benzoquinol + CO2 + diphosphate (EC 2.5.1.117; RXN-2761)
   enzyme: homogentisate solanyltransferase, encoded by Manes.09G040600, Manes.08G039400, Manes.08G039800
3. S-adenosyl-L-methionine + 2-methyl-6-all-trans-nonaprenyl-1,4-benzoquinol => plastoquinol-9 + S-adenosyl-L-homocysteine + H+ (EC 2.1.1.295; RXN-2762)
   enzyme: 2-methyl-6-solanyl-1,4-benzoquinone methyltransferase, encoded by Manes.05G082400, Manes.01G203300, Manes.15G033900

Genes (7): Manes.02G088900, Manes.09G040600, Manes.08G039400, Manes.08G039800, Manes.05G082400, Manes.01G203300, Manes.15G033900
